Menaquinone biosynthesis in Polynucleobacter hirudinilacicola

Class: Quinol/quinone metabolism. Proteins placed by automatic annotation (unreviewed entries).

Sub-pathway: menaquinol from 1,4-dihydroxy-2-naphthoate
Step 2 of 2: demethylmenaquinone methyltransferase (EC 2.1.1.163); 2-methoxy-6-polyprenyl-1,4-benzoquinol methylase (EC 2.1.1.201). Genes: ubiE (B6A14_00930, A0A210S007)
  a 2-demethylmenaquinol + S-adenosyl-L-methionine = a menaquinol + S-adenosyl-L-homocysteine + H(+) [RHEA:42640]
  a 2-methoxy-6-(all-trans-polyprenyl)benzene-1,4-diol + S-adenosyl-L-methionine = a 5-methoxy-2-methyl-3-(all-trans-polyprenyl)benzene-1,4-diol + S-adenosyl-L-homocysteine + H(+) [RHEA:28286]
